Predicted complex PEX6-RAF1
Organism: Homo sapiens
Complex Portal accession: CPX-17673

Components:
- RAF1 (RAF proto-oncogene serine/threonine-protein kinase, UniProt P04049)
- PEX6 (Peroxisomal ATPase PEX6, UniProt Q13608)

hu.MAP: huMAP3_06636.1
Evidence: machine learning method evidence used in automatic assertion (ECO:0008004)